Organism: Paracellulophaga baltica. Proteins placed by automatic annotation (unreviewed entries).

Sub-pathway: D-glyceraldehyde 3-phosphate and glycerone phosphate from D-glucose
Step 2 of 4: glucose-6-phosphate isomerase (EC 5.3.1.9). Genes: pgi (SAMN04487992_10337, A0A1G7F5C4)
  alpha-D-glucose 6-phosphate = beta-D-fructose 6-phosphate [RHEA:11816]
Step 3 of 4: diphosphate--fructose-6-phosphate 1-phosphotransferase (EC 2.7.1.90). Genes: SAMN04487992_10494 (A0A1G7G399)
  beta-D-fructose 6-phosphate + diphosphate = beta-D-fructose 1,6-bisphosphate + phosphate + H(+) [RHEA:13613]
Step 3 of 4: 6-phosphofructokinase (EC 2.7.1.11). Genes: pfkA (SAMN04487992_11176, A0A1G7K420)
  beta-D-fructose 6-phosphate + ATP = beta-D-fructose 1,6-bisphosphate + ADP + H(+) [RHEA:16109]
Step 4 of 4: fructose-bisphosphate aldolase (EC 4.1.2.13). Genes: SAMN04487992_10135 (A0A1G7CMR5)
  beta-D-fructose 1,6-bisphosphate = D-glyceraldehyde 3-phosphate + dihydroxyacetone phosphate [RHEA:14729]

Sub-pathway: D-glyceraldehyde 3-phosphate from glycerone phosphate
Step 1 of 1: triose-phosphate isomerase (EC 5.3.1.1). Genes: tpiA (SAMN04487992_102139, A0A1G7E7H2)
  D-glyceraldehyde 3-phosphate = dihydroxyacetone phosphate [RHEA:18585]

Sub-pathway: pyruvate from D-glyceraldehyde 3-phosphate
Step 2 of 5: phosphoglycerate kinase (EC 2.7.2.3). Genes: pgk (SAMN04487992_103340, A0A1G7FL50)
  (2R)-3-phosphoglycerate + ATP = (2R)-3-phospho-glyceroyl phosphate + ADP [RHEA:14801]
Step 3 of 5: phosphoglycerate mutase (2,3-diphosphoglycerate-dependent) (EC 5.4.2.11); phosphoglycerate mutase (2,3-diphosphoglycerate-independent) (EC 5.4.2.12). Genes: gpmI (SAMN04487992_10110, A0A1G7CLK5)
  (2R)-2-phosphoglycerate = (2R)-3-phosphoglycerate [RHEA:15901]
Step 4 of 5: phosphopyruvate hydratase (EC 4.2.1.11). Genes: eno (SAMN04487992_102328, A0A1G7EHQ8)
  (2R)-2-phosphoglycerate = phosphoenolpyruvate + H2O [RHEA:10164]
Step 5 of 5: pyruvate kinase (EC 2.7.1.40). Genes: SAMN04487992_103112 (A0A1G7F989)
  pyruvate + ATP = phosphoenolpyruvate + ADP + H(+) [RHEA:18157]

Pathway: glycolysis (carbohydrate degradation) in Paracellulophaga baltica.
